Pyrimidine biosynthesis in Candidatus Protochlamydia amoebophila UWE25

Genome GCF_000011565.2 (Chlamydiota); 4 of 10 orthologous groups present.

- Adk, Adenylate kinase (COG0563; EC 2.7.4.3): PC_RS05015 (WP_181679062.1, 229 aa)
- PyrH, Uridylate kinase (COG0528; EC 2.7.4.22): PC_RS09010 (WP_011176422.1, 251 aa)
- Ndk, Nucleoside diphosphate kinase (COG0105; EC 2.7.4.6): PC_RS01800 (WP_079890389.1, 238 aa), PC_RS01810 (WP_011174918.1, 143 aa)
- PyrG, CTP synthase (UTP-ammonia lyase) (COG0504; EC 6.3.4.2): PC_RS03965 (WP_044044911.1, 542 aa)
Not found in this genome: PyrB (COG0540), PyrC (COG0418), AllB (COG0044), PyrD (COG0167), PyrE (COG0461), PyrF (COG0284)
